MapMan bin: RNA processing > pre-mRNA splicing > U1/U2/U4/U5-associated Sm accessory ribonucleoprotein complex > component Sm-D1
Species: Magnolia biondii
Database: MapMan bin assignment (PLAZA 5.0)
Identifier: 16.2.2.2
Parent bin: RNA processing > pre-mRNA splicing > U1/U2/U4/U5-associated Sm accessory ribonucleoprotein complex

Genes assigned to this bin (1):
- MBI14_g30900_MAGBIO
